Organism: Chromobacterium sinusclupearum. Proteins placed by automatic annotation (unreviewed entries).

Sub-pathway: glutaryl-CoA from L-lysine
Step 6 of 6: dihydrolipoyllysine-residue succinyltransferase (EC 2.3.1.61). Genes: C2134_05395 (A0A2K4MRN2)
  N(6)-[(R)-dihydrolipoyl]-L-lysyl-[protein] + succinyl-CoA = N(6)-[(R)-S(8)-succinyldihydrolipoyl]-L-lysyl-[protein] + CoA [RHEA:15213]

Pathway: L-lysine degradation via saccharopine pathway (amino-acid degradation) in Chromobacterium sinusclupearum.
